One subsystem of Gut microbiome atlas model msp_1361, a genome-scale metabolic model of unclassified Porphyromonas (metagenomic species pangenome msp_1361): 9 reactions.
The model file names no subsystems; reactions are grouped by the subsystem or pathway that their identifiers have in BiGG, VMH, KEGG or MetaCyc, so a group may be only a fragment of its pathway.

1. 5'-deoxy-5-fluorocytidine aminohydrolase, EC 3.5.4.5
   NH3 + Doxifluridine => H2O + H+ + 5'-Deoxy-5-fluorocytidine  (cytosol)

2. 5-fluorouridine:phosphate alpha-D-ribosyltransferase, EC 2.4.2.3
   Ribose 1-phosphate + 5-FU <=> Phosphate + H+ + 5-Fluorouridine  (cytosol)

3. ATP:5-fluorouridine 5'-phosphotransferase, EC 2.7.1.48
   ATP + 5-Fluorouridine <=> ADP + 5-Fluorouridine monophosphate  (cytosol)

4. 5-fluorouridine monophosphate:diphosphate, EC 2.4.2.10
   PRPP + 5-FU => PPi + 5-Fluorouridine monophosphate  (cytosol)

5. 6-thioinosine 5'-monophosphate:diphosphate, EC 2.4.2.8
   PRPP + Mercaptopurine <=> PPi + 6-Thioinosine 5'-monophosphate  (cytosol)

6. 6-thioinosine 5'-monophosphate:NAD+ oxidoreductase, EC 1.1.1.205
   H2O + NAD + 6-Thioinosine 5'-monophosphate <=> NADH + H+ + 6-Thioxanthine 5'-monophosphate  (cytosol)

7. 6-methylthiopurine 5'-monophosphate ribonucleotide:diphosphate, EC 2.4.2.8
   PRPP + 6-Methylmercaptopurine => PPi + 6-Methylthioinosine-5'-monophosphate  (cytosol)

8. 6-thioguanosine monophosphate:diphosphate, EC 2.4.2.8
   PRPP + Thioguanine <=> PPi + 6-Thioguanosine monophosphate  (cytosol)

9. 6-thioxanthine 5'-monophosphate:L-glutamine amido-ligase, EC 6.3.5.2
   PPi + AMP + L-Glutamate + H+ + 6-Thioguanosine monophosphate => H2O + ATP + L-Glutamine + 6-Thioxanthine 5'-monophosphate  (cytosol)

Subsystem: Drug metabolism - other enzymes